XMP biosynthesis via de novo pathway in Planococcus lenghuensis

Class: Purine metabolism. Proteins placed by automatic annotation (unreviewed entries).

Sub-pathway: XMP from IMP
Step 1 of 1: IMP dehydrogenase (EC 1.1.1.205). Genes: guaB (B0X71_00055, A0A1Q2KU00)
  IMP + NAD(+) + H2O = XMP + NADH + H(+) [RHEA:11708]
